# DNA damage response > DNA repair polymerase activities > DNA polymerase (REV1)

Organism: Setaria viridis
Source: MapMan bin assignment (PLAZA 5.0)

Genes assigned to this bin (1):
- LOC117852164 (DNA repair protein REV1)

Identifier: 14.2.5
Parent bin: DNA damage response > DNA repair polymerase activities
